Organism: Vagococcus humatus. Proteins placed by automatic annotation (unreviewed entries).

Sub-pathway: phosphatidylglycerol from CDP-diacylglycerol
Step 1 of 2: CDP-diacylglycerol--glycerol-3-phosphate 1-phosphatidyltransferase (EC 2.7.8.5). Genes: pgsA (C7P63_05550, A0A3S0AX70), C7P63_06860 (A0A429Z713)
  a CDP-1,2-diacyl-sn-glycerol + sn-glycerol 3-phosphate = a 1,2-diacyl-sn-glycero-3-phospho-(1'-sn-glycero-3'-phosphate) + CMP + H(+) [RHEA:12593]

Pathway: phosphatidylglycerol biosynthesis (phospholipid metabolism) in Vagococcus humatus.
